Organism: Fimbriiglobus ruber. Proteins placed by automatic annotation (unreviewed entries).

Sub-pathway: L-homoserine from L-aspartate
Step 1 of 3: aspartate kinase (EC 2.7.2.4). Genes: FRUB_05552 (A0A225DDW4)
  L-aspartate + ATP = 4-phospho-L-aspartate + ADP [RHEA:23776]
Step 2 of 3: aspartate-semialdehyde dehydrogenase (EC 1.2.1.11). Genes: asd (FRUB_08524, A0A225D2Z6)
  L-aspartate 4-semialdehyde + phosphate + NADP(+) = 4-phospho-L-aspartate + NADPH + H(+) [RHEA:24284]
Step 3 of 3: homoserine dehydrogenase (EC 1.1.1.3). Genes: FRUB_02298 (A0A225E2R0)
  L-homoserine + NADP(+) = L-aspartate 4-semialdehyde + NADPH + H(+) [RHEA:15761]

Sub-pathway: L-methionine from L-homocysteine (MetE route)
Step 1 of 1: 5-methyltetrahydropteroyltriglutamate--homocysteine S-methyltransferase (EC 2.1.1.14). Genes: metE (FRUB_08385, A0A225D2U2)
  5-methyltetrahydropteroyltri-L-glutamate + L-homocysteine = tetrahydropteroyltri-L-glutamate + L-methionine [RHEA:21196]

Sub-pathway: L-methionine from L-homocysteine (MetH route)
Step 1 of 1: methionine synthase (EC 2.1.1.13). Genes: FRUB_08692 (A0A225DG37)
  (6S)-5-methyl-5,6,7,8-tetrahydrofolate + L-homocysteine = (6S)-5,6,7,8-tetrahydrofolate + L-methionine [RHEA:11172]

Pathway: L-methionine biosynthesis via de novo pathway (amino-acid biosynthesis) in Fimbriiglobus ruber.
